A KEGG organism pathway
Organism: Erythrobacter neustonensis (Prokaryotes > Bacteria > Alphaproteobacteria > Erythrobacter)
Projected from a reference pathway through KEGG orthologs, so not all of it need apply to this organism.

[Reaction sequence 1 (genes listed for only part of it)]
1. GTP => 2,5-Diamino-6-(5-phospho-D-ribosylamino)pyrimidin-4(3H)-one. GTP + 4 H2O <=> Formate + 2,5-Diamino-6-(5-phospho-D-ribosylamino)pyrimidin-4(3H)-one + 2 Orthophosphate (R00425, EC 3.5.4.25). Catalysed by GTP cyclohydrolase II: A9D12_05465; 3,4-dihydroxy 2-butanone 4-phosphate synthase / GTP cyclohydrolase II: A9D12_11885.
2. 2,5-Diamino-6-(5-phospho-D-ribosylamino)pyrimidin-4(3H)-one => 5-Amino-6-(5'-phosphoribosylamino)uracil. 2,5-Diamino-6-(5-phospho-D-ribosylamino)pyrimidin-4(3H)-one + H2O <=> 5-Amino-6-(5'-phosphoribosylamino)uracil + Ammonia (R03459, EC 3.5.4.26). Catalysed by diaminohydroxyphosphoribosylaminopyrimidine deaminase / 5-amino-6-(5-phosphoribosylamino)uracil reductase: A9D12_02300.
3. 5-Amino-6-(5'-phosphoribosylamino)uracil => 5-Amino-6-(5'-phospho-D-ribitylamino)uracil. 5-Amino-6-(5'-phospho-D-ribitylamino)uracil + NADP+ <=> 5-Amino-6-(5'-phosphoribosylamino)uracil + NADPH + H+ (R03458, EC 1.1.1.193). Catalysed by diaminohydroxyphosphoribosylaminopyrimidine deaminase / 5-amino-6-(5-phosphoribosylamino)uracil reductase: A9D12_02300.
4. 5-Amino-6-(5'-phospho-D-ribitylamino)uracil => 5-Amino-6-(1-D-ribitylamino)uracil. Reaction R07280. No gene is listed for this step.
5. New starting compound: D-Ribulose 5-phosphate => L-3,4-Dihydroxybutan-2-one 4-phosphate. D-Ribulose 5-phosphate <=> L-3,4-Dihydroxybutan-2-one 4-phosphate + Formate (R07281, EC 4.1.99.12). Catalysed by 3,4-dihydroxy 2-butanone 4-phosphate synthase: A9D12_08295; 3,4-dihydroxy 2-butanone 4-phosphate synthase / GTP cyclohydrolase II: A9D12_11885.
6. 5-Amino-6-(1-D-ribitylamino)uracil + L-3,4-Dihydroxybutan-2-one 4-phosphate => 6,7-Dimethyl-8-(D-ribityl)lumazine. 5-Amino-6-(1-D-ribitylamino)uracil + L-3,4-Dihydroxybutan-2-one 4-phosphate <=> 6,7-Dimethyl-8-(D-ribityl)lumazine + 2 H2O + Orthophosphate (R04457, EC 2.5.1.78). Catalysed by 6,7-dimethyl-8-ribityllumazine synthase: A9D12_11880.
7. 6,7-Dimethyl-8-(D-ribityl)lumazine => Riboflavin. 2 6,7-Dimethyl-8-(D-ribityl)lumazine <=> Riboflavin + 5-Amino-6-(1-D-ribitylamino)uracil (R00066, EC 2.5.1.9). Catalysed by riboflavin synthase: A9D12_02305.
8. Riboflavin => FMN. ATP + Riboflavin <=> ADP + FMN (R00549, EC 2.7.1.26). Catalysed by riboflavin kinase / FMN adenylyltransferase: A9D12_04125.
9. FMN => FAD. ATP + FMN <=> Diphosphate + FAD (R00161, EC 2.7.7.2). Catalysed by riboflavin kinase / FMN adenylyltransferase: A9D12_04125.

[Further reactions]
* FMN => Reduced FMN. Reduced FMN + NADP+ <=> FMN + NADPH + H+ (R05706, EC 1.5.1.38). Catalysed by FMN reductase: A9D12_08300.
* Dimethylallyl diphosphate => Dimethylallyl phosphate. Dimethylallyl diphosphate + H2O <=> Dimethylallyl phosphate + Orthophosphate (R12896, EC 3.6.1.-). Catalysed by ADP-ribose diphosphatase: A9D12_00685.

This pathway is Riboflavin metabolism - Erythrobacter neustonensis.
KEGG pathway pns00740
Class: Metabolism > Metabolism of cofactors and vitamins
